AGORA2 Enterobacter mori LMG 25706: Pentose and glucuronate interconversions
Organism: Enterobacter mori LMG 25706
16 reactions and 16 genes.

1. arabinose-5-phosphate isomerase, EC 5.3.1.13
   D-ribulose 5-phosphate(2-) ⇌ D-Arabinose 5-phosphate  (cytosol)
   Genes: ENTMO_RS0121555

2. altronate hydrolase, EC 4.2.1.7
   D-Altronate → 2-Dehydro-3-deoxy-D-gluconate + H2O  (cytosol)
   Genes: ENTMO_RS0121090

3. 2-dehydro-3-deoxygluconokinase, EC 2.7.1.178, 2.7.1.45
   2-Dehydro-3-deoxy-D-gluconate + ATP → 2-Dehydro-3-deoxy-D-gluconate 6-phosphate + ADP + H+  (cytosol)
   Genes: ENTMO_RS0100210

4. L-arabinose isomerase, EC 5.3.1.4
   L-arabinose ⇌ L-Ribulose  (cytosol)
   Genes: ENTMO_RS0102665

5. glucuronate isomerase (D-glucuronate), EC 5.3.1.12
   D-glucuronate ⇌ D-Fructuronate  (cytosol)
   Genes: ENTMO_RS0121095

6. Mannonate oxidoreductase, EC 1.1.1.57
   D-Mannonate + NAD+ ⇌ D-Fructuronate + H+ + NADH  (cytosol)
   Genes: ENTMO_RS0116950 or ENTMO_RS0111350

7. glucuronate isomerase (D-galacturonate), EC 5.3.1.12
   D-Galacturonate ⇌ D-Tagaturonate  (cytosol)
   Genes: ENTMO_RS0121095

8. tagaturonate reductase, EC 1.1.1.58
   D-Altronate + NAD+ ⇌ H+ + NADH + D-Tagaturonate  (cytosol)
   Genes: ENTMO_RS0112240

9. 3-keto-L-gulonate 6-phosphate decarboxylase, EC 4.1.1.85
   3-keto-L-gulonate-6-phosphate + H+ → CO2 + L-Xylulose 5-phosphate  (cytosol)
   Genes: ENTMO_RS0103980

10. L-ribulose-5-phosphate 3-epimerase, EC 5.1.3.22, 5.-.-.-
   L-Ribulose 5-phosphate ⇌ L-Xylulose 5-phosphate  (cytosol)
   Genes: ENTMO_RS0103975

11. D-mannonate hydrolyase, EC 4.2.1.8
   D-Mannonate → 2-Dehydro-3-deoxy-D-gluconate + H2O  (cytosol)
   Genes: ENTMO_RS0116955

12. L-ribulose-phosphate 4-epimerase, EC 5.1.3.4
   L-Ribulose 5-phosphate ⇌ D-xylulose 5-phosphate(2-)  (cytosol)
   Genes: ENTMO_RS0102670 or ENTMO_RS0122930

13. Rhamnulokinase, EC 2.7.1.5
   ATP + L-xylulose ⇌ ADP + H+ + L-Xylulose 1-phosphate  (cytosol)
   Genes: ENTMO_RS0123305

14. xylose isomerase, EC 5.3.1.5
   aldehydo-D-xylose ⇌ D-xylulose  (cytosol)
   Genes: ENTMO_RS0123020

15. 3-Dehydro-L-gulonate:NAD+ 2-oxidoreductase, EC 1.1.1.130
   3-dehydro-L-gulonate + NADP+ ⇌ (4R,5S)-4,5,6-trihydroxy-2,3-dioxohexanoate + H+ + NADPH  (cytosol)
   Genes: ENTMO_RS0122965

16. 2,3 dioxo-L-gulonate reductase, EC 1.1.1.-
   (4R,5S)-4,5,6-trihydroxy-2,3-dioxohexanoate + H+ + NADH → 3-dehydro-L-gulonate + NAD+  (cytosol)
   Genes: ENTMO_RS0122965

Genes: ENTMO_RS0122965, ENTMO_RS0121555, ENTMO_RS0121090, ENTMO_RS0102665, ENTMO_RS0100210, ENTMO_RS0121095, ENTMO_RS0103980, ENTMO_RS0116950, ENTMO_RS0111350, ENTMO_RS0116955, ENTMO_RS0103975, ENTMO_RS0102670, ENTMO_RS0122930, ENTMO_RS0123305, ENTMO_RS0112240, ENTMO_RS0123020